A KEGG organism pathway
Organism: Cololabis saira (Pacific saury) (Eukaryotes > Animals > Fishes > other Teleostei)
Derived from the reference map by orthology, which does not show that the pathway is active here.

Reaction sequence 1 (genes listed for only part of it):
1. L-Methionine => S-Adenosyl-L-methionine. Orthophosphate + Diphosphate + S-Adenosyl-L-methionine <=> ATP + L-Methionine + H2O (R00177, EC 2.5.1.6). Catalysed by S-adenosylmethionine synthetase: mat2b (133460020), 133419320, 133454595, 133455045, mat2aa (133455285), mat2ab (133450511), mat1a (133463640).
2. S-Adenosyl-L-methionine => S-Adenosylmethioninamine. S-Adenosyl-L-methionine + H+ <=> S-Adenosylmethioninamine + CO2 (R00178, EC 4.1.1.50). Catalysed by S-adenosylmethionine decarboxylase: amd1 (133464369).
3. S-Adenosylmethioninamine => 5'-Methylthioadenosine. S-Adenosylmethioninamine + Putrescine <=> 5'-Methylthioadenosine + Spermidine (R01920, EC 2.5.1.16). Catalysed by spermidine synthase: srm (133456513).
4. 5'-Methylthioadenosine => 5-Methylthio-D-ribose. Reaction R01401. No gene is listed for this step.
5. 5-Methylthio-D-ribose => S-Methyl-5-thio-D-ribose 1-phosphate. Reaction R04143. No gene is listed for this step.
* Alternative to steps 4-5: 5'-Methylthioadenosine => S-Methyl-5-thio-D-ribose 1-phosphate. 5'-Methylthioadenosine + Orthophosphate <=> Adenine + S-Methyl-5-thio-D-ribose 1-phosphate (R01402, EC 2.4.2.28). Catalysed by 5'-methylthioadenosine phosphorylase: mtap (133437049); purine-nucleoside/S-methyl-5'-thioadenosine phosphorylase / adenosine deaminase: lacc1 (133446376).
6. S-Methyl-5-thio-D-ribose 1-phosphate <=> S-Methyl-5-thio-D-ribulose 1-phosphate (R04420, EC 5.3.1.23). Catalysed by methylthioribose-1-phosphate isomerase: mri1 (133443070).
7. S-Methyl-5-thio-D-ribulose 1-phosphate => 2,3-Diketo-5-methylthiopentyl-1-phosphate. S-Methyl-5-thio-D-ribulose 1-phosphate <=> 2,3-Diketo-5-methylthiopentyl-1-phosphate + H2O (R07392, EC 4.2.1.109). Catalysed by methylthioribulose-1-phosphate dehydratase: apip (133458775).
8. 2,3-Diketo-5-methylthiopentyl-1-phosphate => 2-Hydroxy-3-keto-5-methylthiopentenyl-1-phosphate. Reaction R07393. No gene is listed for this step.
9. 2-Hydroxy-3-keto-5-methylthiopentenyl-1-phosphate => 1,2-Dihydroxy-5-(methylthio)pent-1-en-3-one. Reaction R07394. No gene is listed for this step.
* Alternative to steps 8-9: 2,3-Diketo-5-methylthiopentyl-1-phosphate => 1,2-Dihydroxy-5-(methylthio)pent-1-en-3-one. 2,3-Diketo-5-methylthiopentyl-1-phosphate + H2O <=> 1,2-Dihydroxy-5-(methylthio)pent-1-en-3-one + Orthophosphate (R07395, EC 3.1.3.77). Catalysed by enolase-phosphatase E1: 133454596, 133455048.
10. 1,2-Dihydroxy-5-(methylthio)pent-1-en-3-one => 4-Methylthio-2-oxobutanoic acid. 1,2-Dihydroxy-5-(methylthio)pent-1-en-3-one + Oxygen <=> 4-Methylthio-2-oxobutanoic acid + Formate (R07364, EC 1.13.11.54). Catalysed by 1,2-dihydroxy-3-keto-5-methylthiopentene dioxygenase: adi1 (133461957).
11. 4-Methylthio-2-oxobutanoic acid => L-Methionine. 4-Methylthio-2-oxobutanoic acid + L-Glutamate <=> L-Methionine + 2-Oxoglutarate (R07396, EC 2.6.1.5). Catalysed by tyrosine aminotransferase: tat (133443932).

Reaction sequence 2:
1. L-Methionine => S-Adenosyl-L-methionine. Reaction R00177 (mat2b, 133419320, 133454595, 133455045, mat2aa, mat2ab, mat1a), as in step 1 of reaction sequence 1.
2. S-Adenosyl-L-methionine => S-Adenosyl-L-homocysteine. S-Adenosyl-L-methionine + DNA cytosine <=> S-Adenosyl-L-homocysteine + 5-Methylcytosine in DNA (R04858, EC 2.1.1.37). Catalysed by DNA (cytosine-5)-methyltransferase 1: dnmt1 (133421486); DNA (cytosine-5)-methyltransferase 3: 133464704, dnmt3ab (133462782); DNA (cytosine-5)-methyltransferase 3B: 133456725, 133456865, 133456866.
3. S-Adenosyl-L-homocysteine => L-Homocysteine. S-Adenosyl-L-homocysteine + H2O <=> Adenosine + L-Homocysteine (R00192, EC 3.13.2.1). Catalysed by adenosylhomocysteinase: 133444363, ahcyl2b (133424513), ahcy (133448259), 133448496, ahcyl1 (133457252).
4. L-Serine + L-Homocysteine => L-Cystathionine. L-Serine + L-Homocysteine <=> L-Cystathionine + H2O (R01290, EC 4.2.1.22). Catalysed by cystathionine beta-synthase: cbsb (133445564), 133425040.

Further reactions:
* L-Cystathionine => L-Homocysteine. L-Cystathionine + H2O <=> L-Homocysteine + Ammonia + Pyruvate (R01286, EC 4.4.1.13). Catalysed by kynurenine---oxoglutarate transaminase / cysteine-S-conjugate beta-lyase / glutamine---phenylpyruvate transaminase: 133458048, kyat1 (133454987).
* L-Homocysteine => L-Methionine. 5-Methyltetrahydrofolate + L-Homocysteine <=> Tetrahydrofolate + L-Methionine (R00946, EC 2.1.1.13). Catalysed by 5-methyltetrahydrofolate--homocysteine methyltransferase: mtr (133419297).
* L-Cystathionine <=> L-Cysteine. L-Cystathionine + H2O <=> L-Cysteine + Ammonia + 2-Oxobutanoate (R01001, EC 4.4.1.1). Catalysed by cystathionine gamma-lyase: 133458491.
* 4-Methylthio-2-oxobutanoic acid => L-Methionine. L-Methionine + H2O + Oxygen <=> 4-Methylthio-2-oxobutanoic acid + Ammonia + Hydrogen peroxide (R00648, EC 1.4.3.2). Catalysed by L-amino-acid oxidase: 133420292, 133420404, 133420938, 133420939, il4i1 (133442223).
* S-Adenosyl-L-methionine => S-Adenosyl-L-homocysteine. S-Adenosyl-L-methionine + Glycine <=> S-Adenosyl-L-homocysteine + Sarcosine (R00367, EC 2.1.1.20). Catalysed by glycine N-methyltransferase: gnmt (133462264).
* S-Adenosylmethioninamine => 5'-Methylthioadenosine. S-Adenosylmethioninamine + Spermidine <=> 5'-Methylthioadenosine + Spermine (R02869, EC 2.5.1.22). Catalysed by spermine synthase: sms (133459542).
* 1,2-Dihydroxy-5-(methylthio)pent-1-en-3-one => 3-(Methylthio)propanoate. 1,2-Dihydroxy-5-(methylthio)pent-1-en-3-one + Oxygen <=> 3-(Methylthio)propanoate + Formate + CO (R07363, EC 1.13.11.53). Catalysed by 1,2-dihydroxy-3-keto-5-methylthiopentene dioxygenase: adi1.
* L-Homocysteine => L-Methionine. Betaine + L-Homocysteine <=> N,N-Dimethylglycine + L-Methionine (R02821, EC 2.1.1.5). Catalysed by betaine-homocysteine S-methyltransferase: bhmt (133454611), 133450647, 133450648.
* L-Homocysteine => L-Methionine. S-Methyl-L-methionine + L-Homocysteine <=> 2 L-Methionine (R11063, EC 2.1.1.10). Catalysed by homocysteine S-methyltransferase: zgc:172121 (133458077).
* 2-Oxobutanoate <=> (S)-2-Aminobutanoate. (S)-2-Aminobutanoate + 2-Oxoglutarate <=> 2-Oxobutanoate + L-Glutamate (R10991, EC 2.6.1.42). Catalysed by branched-chain amino acid aminotransferase: bcat1 (133424488), bcat2 (133422658).
* (S)-2-Aminobutanoate => gamma-L-Glutamyl-L-2-aminobutyrate. ATP + L-Glutamate + (S)-2-Aminobutanoate <=> ADP + Orthophosphate + gamma-L-Glutamyl-L-2-aminobutyrate (R10993, EC 6.3.2.2). Catalysed by glutamate---cysteine ligase catalytic subunit: gclc (133463706); glutamate---cysteine ligase regulatory subunit: gclm (133458385).
* gamma-L-Glutamyl-L-2-aminobutyrate => Ophthalmate. ATP + gamma-L-Glutamyl-L-2-aminobutyrate + Glycine <=> ADP + Orthophosphate + Ophthalmate (R10994, EC 6.3.2.3). Catalysed by glutathione synthase: gss (133457496).
* 2-Oxobutanoate <=> (S)-2-Aminobutanoate. L-Alanine + 2-Oxobutanoate <=> Pyruvate + (S)-2-Aminobutanoate (R10992, EC 2.6.1.44). Catalysed by alanine-glyoxylate transaminase / (R)-3-amino-2-methylpropionate-pyruvate transaminase: 133454923, 133454924.
* L-Cysteine <=> Pyruvate. L-Cysteine + H2O <=> Hydrogen sulfide + Pyruvate + Ammonia (R00782, EC 4.4.1.1, 4.4.1.13). Catalysed by kynurenine---oxoglutarate transaminase / cysteine-S-conjugate beta-lyase / glutamine---phenylpyruvate transaminase: 133458048, kyat1; cystathionine gamma-lyase: 133458491.
* L-Cysteine => 3-Sulfino-L-alanine. L-Cysteine + Oxygen <=> 3-Sulfino-L-alanine (R00893, EC 1.13.11.20). Catalysed by cysteine dioxygenase: cdo1 (133450643).
* 3-Sulfino-L-alanine => 3-Sulfinylpyruvate. 3-Sulfino-L-alanine + 2-Oxoglutarate <=> 3-Sulfinylpyruvate + L-Glutamate (R02619, EC 2.6.1.1). Catalysed by aspartate aminotransferase, cytoplasmic: got1 (133463893), 133448833; aspartate aminotransferase, mitochondrial: got2b (133462668).
* Mercaptopyruvate => 3-Mercaptolactate. 3-Mercaptolactate + NAD+ <=> Mercaptopyruvate + NADH + H+ (R03104, EC 1.1.1.27). Catalysed by L-lactate dehydrogenase: ldhba (133423889), 133443789, ldha (133444038).
* Mercaptopyruvate => Pyruvate. Mercaptopyruvate + Thioredoxin <=> Hydrogen sulfide + Pyruvate + Thioredoxin disulfide (R03105, EC 2.8.1.2). Catalysed by thiosulfate/3-mercaptopyruvate sulfurtransferase: 133452294, 133421562, 133421744.
* L-Cysteine <=> Mercaptopyruvate. L-Cysteine + 2-Oxoglutarate <=> Mercaptopyruvate + Glutamate (R00896, EC 2.6.1.1). Catalysed by aspartate aminotransferase, cytoplasmic: got1, 133448833; aspartate aminotransferase, mitochondrial: got2b.
* L-Cysteate <=> 3-Sulfopyruvate. L-Cysteate + 2-Oxoglutarate <=> 3-Sulfopyruvate + L-Glutamate (R02433, EC 2.6.1.1). Catalysed by aspartate aminotransferase, cytoplasmic: got1, 133448833; aspartate aminotransferase, mitochondrial: got2b.
* L-Cystine => Thiocysteine. L-Cystine + H2O <=> Pyruvate + Ammonia + Thiocysteine (R02408, EC 4.4.1.1, 4.4.1.13). Catalysed by kynurenine---oxoglutarate transaminase / cysteine-S-conjugate beta-lyase / glutamine---phenylpyruvate transaminase: 133458048, kyat1; cystathionine gamma-lyase: 133458491.
* L-Serine => Dehydroalanine. L-Serine <=> Dehydroalanine + H2O (R00590, EC 4.3.1.17). Catalysed by L-serine/L-threonine ammonia-lyase: 133450317, 133462266, 133462935.
* O-Phospho-L-serine <=> 3-Phosphonooxypyruvate. O-Phospho-L-serine + 2-Oxoglutarate <=> 3-Phosphonooxypyruvate + L-Glutamate (R04173, EC 2.6.1.52). Catalysed by phosphoserine aminotransferase: psat1 (133451143).
* 3-Phosphonooxypyruvate <=> 3-Phospho-D-glycerate. 3-Phospho-D-glycerate + NAD+ <=> 3-Phosphonooxypyruvate + NADH + H+ (R01513, EC 1.1.1.95). Catalysed by D-3-phosphoglycerate dehydrogenase / 2-oxoglutarate reductase: phgdh (133446449).
* (2R)-3-Sulfolactate <=> 3-Sulfopyruvate. (2R)-3-Sulfolactate + NAD+ <=> 3-Sulfopyruvate + NADH + H+ (R07136, EC 1.1.1.37). Catalysed by malate dehydrogenase: 133446520, mdh1ab (133463342); malate dehydrogenase: mdh2 (133426282).

Compounds on the reference map, across all species:
S-Adenosyl-L-methionine; S-Adenosyl-L-homocysteine; Pyruvate; L-Alanine; L-Aspartate; Glutathione; Sulfate; L-Serine; L-Methionine; Sulfite; L-Cysteine; 2-Oxobutanoate; L-Homocysteine; 5'-Methylthioadenosine; 3-Phospho-D-glycerate; L-Homoserine; Hydrogen sulfide; Methanethiol; L-Aspartate 4-semialdehyde; L-Cystine; L-Cysteate; 3-Sulfino-L-alanine; D-Cysteine; Mercaptopyruvate; O-Acetyl-L-serine; O-Phospho-L-serine; O-Acetyl-L-homoserine; O-Succinyl-L-homoserine; S-Adenosylmethioninamine; 4-Methylthio-2-oxobutanoic acid; 1-Aminocyclopropane-1-carboxylate; L-Homocystine; Thiocysteine; Dehydroalanine; L-Cystathionine; (S)-2-Aminobutanoate; L-Methionine S-oxide; 4-Phospho-L-aspartate; 5-Methylthio-D-ribose; N-Formylmethionine; 3-Phosphonooxypyruvate; S-Inosyl-L-homocysteine; S-Ribosyl-L-homocysteine; S-Methyl-5-thio-D-ribose 1-phosphate; S-Methyl-5-thio-D-ribulose 1-phosphate; Nicotianamine; Aminoacyl-L-methionine; S-Glutathionyl-L-cysteine; 3-Sulfinylpyruvate; 3-Sulfopyruvate; 3-Mercaptolactate; S-Sulfo-L-cysteine; Ethylene; 3-(Methylthio)propanoate; Sulfur dioxide; 1-Deoxy-D-xylulose 5-phosphate; HSO3-; (S)-3-Sulfolactate; (2R)-3-Sulfolactate; 1,2-Dihydroxy-5-(methylthio)pent-1-en-3-one; 2,3-Diketo-5-methylthiopentyl-1-phosphate; 2-Hydroxy-3-keto-5-methylthiopentenyl-1-phosphate; N-Acyl-L-homoserine lactone; 5'-S-Methyl-5'-thioinosine; gamma-L-Glutamyl-L-2-aminobutyrate; Ophthalmate; S-Methyl-1-thio-D-xylulose 5-phosphate

Name of this pathway: Cysteine and methionine metabolism - Cololabis saira (Pacific saury)
KEGG pathway csai00270
Class: Metabolism > Amino acid metabolism

Cysteine and methionine are sulfur-containing amino acids. Cysteine is synthesized from serine through different pathways in different organism groups. In bacteria and plants, cysteine is converted from serine (via acetylserine) by transfer of hydrogen sulfide. In animals, methionine-derived homocysteine is used as sulfur source and its condensation product with serine (cystathionine) is converted to cysteine. Cysteine is metabolized to pyruvate in multiple routes. Methionine is an essential amino acid, which animals cannot synthesize. In bacteria and plants, methionine is synthesized from aspartate. S-Adenosylmethionine (SAM), synthesized from methionine and ATP, is a methyl group donor in many important transfer reactions including DNA methylation for regulation of gene expression. SAM may also be used to regenerate methionine in the methionine salvage pathway.

Modules complete in this genome:
* Methionine degradation (M00035)
* Methionine salvage pathway (M00034)
* Cysteine biosynthesis, homocysteine + serine => cysteine (M00338)

Related pathways:
* Glycolysis / Gluconeogenesis; Alanine, aspartate and glutamate metabolism; Glycine, serine and threonine metabolism; Valine, leucine and isoleucine biosynthesis; Taurine and hypotaurine metabolism; Glutathione metabolism; Pyruvate metabolism; Propanoate metabolism; Pantothenate and CoA biosynthesis; Terpenoid backbone biosynthesis; Sulfur metabolism
